A KEGG organism pathway
Organism: Natator depressus (flatback sea turtle) (Eukaryotes > Animals > Reptiles > Testudines)
Genes are placed on KEGG's reference pathway by orthology. The organism may not use every step.
Only part of this genome's gene assignments is listed here.

[Reaction sequence 1]
Step 1: sn-Glycerol 3-phosphate => 1-Acyl-sn-glycerol 3-phosphate. sn-Glycerol 3-phosphate + Acyl-CoA <=> 1-Acyl-sn-glycerol 3-phosphate + CoA (R00851, EC 2.3.1.15). Catalysed by glycerol-3-phosphate O-acyltransferase 1/2: 141978234, GPAM (141991164).
Step 2: 1-Acyl-sn-glycerol 3-phosphate => Phosphatidate. Phosphatidate + CoA <=> 1-Acyl-sn-glycerol 3-phosphate + Acyl-CoA (R02241, EC 2.3.1.51). Catalysed by lysophosphatidate acyltransferase: AGPAT1 (141998199), AGPAT2 (141999927); lysocardiolipin and lysophospholipid acyltransferase: LCLAT1 (141985230); lysophospholipid acyltransferase 1/2: MBOAT1 (141981493), MBOAT2 (141984598); lysophosphatidic acid acyltransferase / lysophosphatidylinositol acyltransferase: AGPAT4 (141985035), AGPAT3 (141996994); lysophosphatidiate acyltransferase: AGPAT5 (141983843).
Step 3: Phosphatidate => 1,2-Diacyl-sn-glycerol. Phosphatidate + H2O <=> 1,2-Diacyl-sn-glycerol + Orthophosphate (R02239, EC 3.1.3.4). Catalysed by phospholipid phosphatase: 141974834, PLPP2 (141977817), PLPP1 (141987324), PLPP3 (141992491); phosphatidate phosphatase LPIN: LPIN2 (141982464), LPIN1 (141984577), LPIN3 (141997785); diacylglycerol diphosphate phosphatase / phosphatidate phosphatase: PLPP5 (141978313), PLPP4 (141991130).
Step 4: 1,2-Diacyl-sn-glycerol => Triacylglycerol. Triacylglycerol + CoA <=> 1,2-Diacyl-sn-glycerol + Acyl-CoA (R02251, EC 2.3.1.20). Catalysed by diacylglycerol O-acyltransferase 1: DGAT1 (141982009), 141996452; diacylglycerol O-acyltransferase 2: DGAT2 (141988996), 141993583; 2-acylglycerol O-acyltransferase 3: MOGAT3 (141978823).

[Reaction sequence 2]
Step 1: Triacylglycerol => 1,2-Diacyl-sn-glycerol. Triacylglycerol + H2O <=> 1,2-Diacyl-sn-glycerol + Fatty acid (R02250, EC 3.1.1.3). Catalysed by bile salt-stimulated lipase: CEL (141999777); pancreatic triacylglycerol lipase: 141991713; pancreatic lipase-related protein 3: 141991714; patatin-like phospholipase domain-containing protein 2: 141975958, PNPLA2 (141988805); endothelial lipase: LIPG (141988060).
Step 2: 1,2-Diacyl-sn-glycerol => 1-Acylglycerol. 1,2-Diacyl-sn-glycerol + H2O <=> 1-Acylglycerol + Fatty acid (R02687, EC 3.1.1.3). Catalysed by bile salt-stimulated lipase: CEL; pancreatic triacylglycerol lipase: 141991713; pancreatic lipase-related protein 3: 141991714; patatin-like phospholipase domain-containing protein 2: 141975958, PNPLA2; endothelial lipase: LIPG.
Step 3: 1-Acylglycerol => Glycerol. 1-Acylglycerol + H2O <=> Glycerol + Fatty acid (R01351, EC 3.1.1.23). Catalysed by acylglycerol lipase: MGLL (141990456); abhydrolase domain-containing protein 16A: ABHD16A (141998142).

[Further reactions]
- Glycerol => sn-Glycerol 3-phosphate. ATP + Glycerol <=> ADP + sn-Glycerol 3-phosphate (R00847, EC 2.7.1.30). Catalysed by glycerol kinase: GK (141996438).
- 1-Acylglycerol => 1-Acyl-sn-glycerol 3-phosphate. ATP + 1-Acylglycerol <=> ADP + 1-Acyl-sn-glycerol 3-phosphate (R02757, EC 2.7.1.94). Catalysed by acylglycerol kinase: AGK (141978111).
- 1-Acylglycerol => 1,2-Diacyl-sn-glycerol. Acyl-CoA + 1-Acylglycerol <=> CoA + 1,2-Diacyl-sn-glycerol (R03755, EC 2.3.1.22). Catalysed by 2-acylglycerol O-acyltransferase 3: MOGAT3; 2-acylglycerol O-acyltransferase 2: 141978805, MOGAT2 (141981275); 2-acylglycerol O-acyltransferase 1: MOGAT1 (141993429).
- 1,2-Diacyl-sn-glycerol => Phosphatidate. ATP + 1,2-Diacyl-sn-glycerol <=> ADP + Phosphatidate (R02240, EC 2.7.1.107). Catalysed by diacylglycerol kinase (ATP): DGKA (141975036), DGKI (141978026), DGKB (141983104), DGKQ (141987816), DGKZ (141989092), DGKH (141992390), DGKD (141994055), DGKG (141994085), DGKK (141994169), DGKE (141997973).
- Digalactosyl-diacylglycerol => 1,2-Diacyl-3-beta-D-galactosyl-sn-glycerol. Digalactosyl-diacylglycerol + H2O <=> 1,2-Diacyl-3-beta-D-galactosyl-sn-glycerol + D-Galactose (R04470, EC 3.2.1.22). Catalysed by alpha-galactosidase: GLA (141994211).
- Triacylglycerol => Fatty acid + 1,2-Diacyl-sn-glycerol. Glycerol + Fatty acid <=> Triacylglycerol (R01350, EC 3.1.1.34). Catalysed by lipoprotein lipase: LPL (141987113).
- 1-Acylglycerol => 1,2-Diacyl-sn-glycerol. 2,3-Dehydroacyl-CoA + 1-Acylglycerol <=> CoA + 1,2-Diacyl-sn-glycerol (R03756, EC 2.3.1.22). Catalysed by 2-acylglycerol O-acyltransferase 3: MOGAT3; 2-acylglycerol O-acyltransferase 2: 141978805, MOGAT2; 2-acylglycerol O-acyltransferase 1: MOGAT1.
- Glycerone => Glycerone phosphate. ATP + Glycerone <=> ADP + Glycerone phosphate (R01011, EC 2.7.1.29). Catalysed by triose/dihydroxyacetone kinase / FAD-AMP lyase (cyclizing): TKFC (141988721).
- D-Glyceraldehyde <=> D-Glycerate. D-Glyceraldehyde + NAD+ + H2O <=> D-Glycerate + NADH + H+ (R01752, EC 1.2.1.3). Catalysed by aldehyde dehydrogenase (NAD+): ALDH16A1 (141976676), ALDH2 (141999173), ALDH3A2 (142000448); aldehyde dehydrogenase family 9 member A1: ALDH9A1 (141992182); aldehyde dehydrogenase family 7 member A1: ALDH7A1 (141987586).
- D-Glycerate => 2-Phospho-D-glycerate. D-Glycerate + ATP <=> 2-Phospho-D-glycerate + ADP (R08572, EC 2.7.1.165). Catalysed by glycerate 2-kinase: GLYCTK (141990752).
- Glycerol <=> D-Glyceraldehyde. Glycerol + NADP+ <=> D-Glyceraldehyde + NADPH + H+ (R01041, EC 1.1.1.2). Catalysed by alcohol dehydrogenase (NADP+): 141992584.

Name of this pathway: Glycerolipid metabolism - Natator depressus (flatback sea turtle)
KEGG pathway nds00561
Class: Metabolism > Lipid metabolism

[Modules complete in this genome]
- Acylglycerol degradation (M00098)
- Triacylglycerol biosynthesis (M00089)
